# Non-homologous end-joining - Baudoinia panamericana
KEGG pathway bcom03450
Organism: Baudoinia panamericana (Eukaryotes > Fungi > Ascomycetes > Dothideomycetes)
The steps and any description are KEGG's general ones. This genome's genes are matched to them by orthology.
Only part of this genome's gene assignments is listed here.
Class: Genetic Information Processing > Replication and repair

Nonhomologous end joining (NHEJ) eliminates DNA double-strand breaks (DSBs) by direct ligation. NHEJ involves binding of the KU heterodimer to double-stranded DNA ends, recruitment of DNA-PKcs (MRX complex in yeast), processing of ends, and recruitment of the DNA ligase IV (LIG4)-XRCC4 complex, which brings about ligation. A recent study shows that bacteria accomplish NHEJ using just two proteins (Ku and DNA ligase), whereas eukaryotes require many factors. NHEJ repairs DSBs at all stages of the cell cycle, bringing about the ligation of two DNA DSBs without the need for sequence homology, and so is error-prone.

Genes:
* BAUCODRAFT_109503: hypothetical protein [K04799; EC 3.1.-.-]
* BAUCODRAFT_120861: hypothetical protein [K10777; EC 6.5.1.1]
* BAUCODRAFT_50649: hypothetical protein [K10777; EC 6.5.1.1]
* BAUCODRAFT_78858: hypothetical protein [K10865]
* BAUCODRAFT_395450: hypothetical protein [K10884]
* BAUCODRAFT_172807: hypothetical protein [K10885]
* BAUCODRAFT_29694: hypothetical protein [K10981; EC 2.7.7.7]
* BAUCODRAFT_85556: hypothetical protein [K10981; EC 2.7.7.7]
